Path2Models BMID000000141709: Glucosinolate biosynthesis
Organism: Brucella abortus (strain 2308)
3 reactions and 2 genes.
The model assigns no subsystems; reactions are grouped by the KEGG pathway of their KEGG reaction, so a group may be only a fragment of its pathway. Arrows are two-way because the pipeline did not curate directions.

1. L-Valine:2-oxoglutarate aminotransferase, EC 2.6.1.42, 2.6.1.6
   3-methyl-2-oxobutanoate + L-glutamate ⇌ L-valine zwitterion + 2-oxoglutarate  (intracellular)
   Genes: BAB2_0572 or MetaCyc_GJOQ_2820_MONOMER
   KEGG R01214

2. L-Isoleucine:2-oxoglutarate aminotransferase, EC 2.6.1.42, 2.6.1.67
   2-oxoglutarate + L-isoleucine zwitterion ⇌ (S)-3-methyl-2-oxovalerate + L-glutamate  (intracellular)
   Genes: BAB2_0572 or MetaCyc_GJOQ_2820_MONOMER
   KEGG R02199

3. L-Leucine:2-oxoglutarate aminotransferase, EC 2.6.1.42, 2.6.1.6, 2.6.1.67
   4-methyl-2-oxopentanoate + L-glutamate ⇌ L-leucine zwitterion + 2-oxoglutarate  (intracellular)
   Genes: BAB2_0572 or MetaCyc_GJOQ_2820_MONOMER
   KEGG R01090